Pathway: Linoleic acid metabolism - Clarias gariepinus (North African catfish)
KEGG pathway cgar00591
Organism: Clarias gariepinus (North African catfish) (Eukaryotes > Animals > Fishes > Siluriformes)
Derived from the reference map by orthology, which does not show that the pathway is active here.
Class: Metabolism > Lipid metabolism

Reactions:
  Phosphatidylcholine => Linoleate. Phosphatidylcholine + H2O <=> 1-Acyl-sn-glycero-3-phosphocholine + Linoleate (R07064, EC 3.1.1.4). Catalysed by secretory phospholipase A2: 128505491, 128518332, 128518704, 128528841, 128530630; phospholipase B1, membrane-associated: 128535489; cytosolic phospholipase A2: pla2g4ab (128511235), pla2g4aa (128533583), 128535351, 128535716, 128535721, 128536208; calcium-independent phospholipase A2: pla2g6 (128519071).
